Pathway: Pantothenate and CoA biosynthesis - Falco rusticolus (gyrfalcon)
KEGG pathway frs00770
Organism: Falco rusticolus (gyrfalcon) (Eukaryotes > Animals > Birds > Falconiformes)
Genes are placed on KEGG's reference pathway by orthology. The organism may not use every step.
Only part of this genome's gene assignments is listed here.
Class: Metabolism > Metabolism of cofactors and vitamins

[Reactions]
- Pantothenate => D-4'-Phosphopantothenate. ATP + Pantothenate <=> ADP + D-4'-Phosphopantothenate (R03018, EC 2.7.1.33). Catalysed by type II pantothenate kinase: PANK2 (119148073), PANK3 (119152242), PANK1 (119153863).
- Pantetheine 4'-phosphate <=> Dephospho-CoA. Dephospho-CoA + H2O <=> Pantetheine 4'-phosphate + AMP (R03036, EC 3.6.1.9). Catalysed by ectonucleotide pyrophosphatase/phosphodiesterase family member 1/3: ENPP1 (119149703), ENPP3 (119149704).
- CoA + Apo-[acyl-carrier protein] => Acyl-carrier protein + Adenosine 3',5'-bisphosphate. CoA + Apo-[acyl-carrier protein] <=> Adenosine 3',5'-bisphosphate + Acyl-carrier protein (R01625, EC 2.7.8.-). Catalysed by 4'-phosphopantetheinyl transferase: AASDHPPT (119143146).
- 5,6-Dihydrouracil <=> Uracil. 5,6-Dihydrouracil + NADP+ <=> Uracil + NADPH + H+ (R00978, EC 1.3.1.2). Catalysed by dihydropyrimidine dehydrogenase (NADP+): DPYD (119155408).
- 3-Ureidopropionate => beta-Alanine. 3-Ureidopropionate + H2O <=> beta-Alanine + CO2 + Ammonia (R00905, EC 3.5.1.6). Catalysed by beta-ureidopropionase: UPB1 (119158753).
- Pantetheine => Pantetheine 4'-phosphate. ATP + Pantetheine <=> ADP + Pantetheine 4'-phosphate (R02971, EC 2.7.1.33). Catalysed by type II pantothenate kinase: PANK2, PANK3, PANK1.
- Pantetheine => Pantothenate. Pantetheine + H2O <=> Pantothenate + Cysteamine (R02973, EC 3.5.1.92). Catalysed by pantetheine hydrolase: VNN1 (119150467).
- N-((R)-Pantothenoyl)-L-cysteine => (R)-4'-Phosphopantothenoyl-L-cysteine. ATP + N-((R)-Pantothenoyl)-L-cysteine <=> ADP + (R)-4'-Phosphopantothenoyl-L-cysteine (R04391, EC 2.7.1.33). Catalysed by type II pantothenate kinase: PANK2, PANK3, PANK1.
